Rubisco shunt

Organism: Setaria italica
Source: SetariaCyc table of 20230103 (computationally predicted pathway/genome database)

Steps:
1. β-D-fructofuranose 6-phosphate + D-glyceraldehyde 3-phosphate <=> D-erythrose 4-phosphate + D-xylulose 5-phosphate (EC 2.2.1.1; 2TRANSKETO-RXN)
   enzyme: transketolase, encoded by Seita.5G381500, Seita.4G023400, Seita.4G023100
2. β-D-fructofuranose 6-phosphate + D-erythrose 4-phosphate <=> D-sedoheptulose 7-phosphate + D-glyceraldehyde 3-phosphate (EC 2.2.1.2; TRANSALDOL-RXN)
   enzyme: transaldolase, encoded by Seita.5G437000, Seita.6G059200
3. D-sedoheptulose 7-phosphate + D-glyceraldehyde 3-phosphate <=> D-ribose 5-phosphate + D-xylulose 5-phosphate (EC 2.2.1.1; 1TRANSKETO-RXN)
   enzyme: transketolase, encoded by Seita.5G381500, Seita.4G023400, Seita.4G023100
4. D-ribose 5-phosphate <=> D-ribulose 5-phosphate (EC 5.3.1.6; RIB5PISOM-RXN)
   enzyme: ribose-5-phosphate isomerase, encoded by Seita.5G190900, Seita.9G067800, Seita.7G046700, Seita.3G219800, Seita.2G051000
5. D-xylulose 5-phosphate <=> D-ribulose 5-phosphate (EC 5.1.3.1; RIBULP3EPIM-RXN)
   enzyme: ribulose-phosphate 3-epimerase, encoded by Seita.9G525700, Seita.2G265900
   follows step 3
6. D-ribulose 5-phosphate + ATP => H+ + D-ribulose-1,5-bisphosphate + ADP (EC 2.7.1.19; PHOSPHORIBULOKINASE-RXN)
   enzyme: phosphoribulokinase, encoded by Seita.1G283800, Seita.7G221500
   follows step 4
7. D-ribulose-1,5-bisphosphate + CO2 + H2O => 2 3-phospho-D-glycerate + 2 H+ (EC 4.1.1.39; RIBULOSE-BISPHOSPHATE-CARBOXYLASE-RXN)
   enzyme: ribulose bisphosphate carboxylase, encoded by Seita.1G086700, Seita.J020800, Seita.3G312200, Seita.3G312400, Seita.3G269500, Seita.3G269600, Seita.3G312000
8. 3-phospho-D-glycerate <=> 2-phospho-D-glycerate (EC 5.4.2.12; 3PGAREARR-RXN)
   enzyme: 2,3-bisphosphoglycerate-independent phosphoglycerate mutase, encoded by Seita.5G359900, Seita.9G416100, Seita.1G315800, Seita.3G345800
9. 2-phospho-D-glycerate <=> phosphoenolpyruvate + H2O (EC 4.2.1.11; 2PGADEHYDRAT-RXN)
   enzyme: enolase, encoded by Seita.9G458100, Seita.4G025700, Seita.3G306100, Seita.2G191000
   follows step 7
10. H+ + phosphoenolpyruvate + ADP => pyruvate + ATP (EC 2.7.1.40; PEPDEPHOS-RXN)
   enzyme: pyruvate kinase, encoded by Seita.5G041600, Seita.5G251700, Seita.9G314300, Seita.9G419300, Seita.9G143700, Seita.9G055900, Seita.7G319500, Seita.3G015600, Seita.8G095900, Seita.8G031400, Seita.8G031600, Seita.2G057100, Seita.2G056100, Seita.2G055600, Seita.2G056700
   follows step 7

Genes (44): Seita.5G381500, Seita.4G023400, Seita.4G023100, Seita.5G437000, Seita.6G059200, Seita.5G190900, Seita.9G067800, Seita.7G046700, Seita.3G219800, Seita.2G051000, Seita.9G525700, Seita.2G265900, Seita.1G283800, Seita.7G221500, Seita.1G086700, Seita.J020800, Seita.3G312200, Seita.3G312400, Seita.3G269500, Seita.3G269600, Seita.3G312000, Seita.5G359900, Seita.9G416100, Seita.1G315800, Seita.3G345800, Seita.9G458100, Seita.4G025700, Seita.3G306100, Seita.2G191000, Seita.5G041600, Seita.5G251700, Seita.9G314300, Seita.9G419300, Seita.9G143700, Seita.9G055900, Seita.7G319500, Seita.3G015600, Seita.8G095900, Seita.8G031400, Seita.8G031600, Seita.2G057100, Seita.2G056100, Seita.2G055600, Seita.2G056700

Identifier: PWY-5723
Pathway class: Generation of Precursor Metabolites and Energy
Linked pathways: pyruvate -> pyruvate decarboxylation to acetyl CoA
Evidence in the reference record: computational

Summary (from the reference record of this pathway):
Oil is a major carbon reserve in most plant seeds. Conversion of carbohydrates to oil is generally achieved by glycolysis I (from glucose 6-phosphate) and glycolysis IV (plant cytosol). Pyruvate, the end product of glycolysis, is further decarboxylated to acetyl-CoA, the precursor for fatty acid and oil biosynthesis. However, in the process, one-third of carbon is lost as CO2. An elegant experiment recently reported by Schwender et. al.[PMID 15592419], illustrated the existence of a Rubisco shunt. Comparing to glycolysis, the Rubisco shunt results in an increase of carbon conversion efficiency, yielding 20% more acetyl-CoA with 40% less carbon loss. They further showed that in oilseed rape, the Rubisco shunt is responsible for the production of 37% -75% of phosphoglycerate in the developing embryo. There are three stages in the Rubisco shunt. Stage I is composed of the non-oxidative pentose phosphate pathway (in reverse direction of what is shown in pentose phosphate pathway (non-oxidative branch)), where a series re-arrangement of carbon skeleton converts the six-carbon sugar fructose-6-phosphate to the five-carbon sugar ribulose-5-phosphate. Ribulose-5-phosphate is further converted to ribulose-1,5-bisphosphate. The net change is: 5 fructose-6-phosphate = 6 ribulose-1,5-bisphosphate Stage II is catalyzed by the carboxylase activity of Rubisco, which fixes one molecule CO2 with one molecule ribulose-1,5-bisphosphate yielding two molecules three-carbon phosphoglycerate. The net change is: 6 ribulose-1,5-bisphosphate + 6 CO2 = 12 phosphoglycerate In stage III, phosphoglycerate is converted to pyruvate via the later steps of glycolysis. Pyruvate is further metabolized to acetyl-CoA which fuels fatty acid biosynthesis (fatty acid biosynthesis initiation I and seed oil (diacylglycerol and triacylglycerol biosynthesis) accumulation. The net change is: 12 phosphoglycerate = 12 acetyl-CoA + 12 CO2 Overall, the net carbon stoichiometry via Rubisco shunt is: 5 fructose-6-phosphate = 12 acetyl-CoA + 6 CO2 Comparing to glycolysis: 5 fructose-6-phosphate = 10 acetyl-CoA + 10 CO2 Thus Rubisco shunt allows the conversion of carbohydrate into 20% more acetyl-CoA than glycolysis, and has 40% less carbon loss as CO2. Note that there is no active Calvin-Benson-Bassham cycle following the Rubisco step in developing seeds. This allows the continuation of Rubisco shunt to stage III. The whole pathway is located in the plastid.
